Fatty acid biosynthesis in Lacimicrobium alkaliphilum

Class: Lipid metabolism. Proteins placed by automatic annotation (unreviewed entries).

Member: enoyl-[acyl-carrier-protein] reductase (NADH) (EC 1.3.1.9); trans-2-enoyl-CoA reductase (NAD(+)) (EC 1.3.1.44). Genes: fabV (AT746_03830, A0A0U2PE98)
  a 2,3-saturated acyl-[ACP] + NAD(+) = a (2E)-enoyl-[ACP] + NADH + H(+) [RHEA:10240]
  a 2,3-saturated acyl-CoA + NAD(+) = a (2E)-enoyl-CoA + NADH + H(+) [RHEA:18177]
Member: beta-ketoacyl-[acyl-carrier-protein] synthase III (EC 2.3.1.180). Genes: fabH (AT746_08950, A0A0U2Z643)
  malonyl-[ACP] + acetyl-CoA + H(+) = 3-oxobutanoyl-[ACP] + CO2 + CoA [RHEA:12080]
Member: 3-hydroxyacyl-[acyl-carrier-protein] dehydratase (EC 4.2.1.59); trans-2-decenoyl-[acyl-carrier-protein] isomerase (EC 5.3.3.14). Genes: fabA (AT746_09565, A0A0U3AKI8)
  a (3R)-hydroxyacyl-[ACP] = a (2E)-enoyl-[ACP] + H2O [RHEA:13097]
  (3R)-hydroxydecanoyl-[ACP] = (2E)-decenoyl-[ACP] + H2O [RHEA:41860]
  (2E)-decenoyl-[ACP] = (3Z)-decenoyl-[ACP] [RHEA:23568]
Member: 3-oxoacyl-[acyl-carrier-protein] reductase (EC 1.1.1.100). Genes: fabG (AT746_08960, A0A0U3B9M1)
  a (3R)-hydroxyacyl-[ACP] + NADP(+) = a 3-oxoacyl-[ACP] + NADPH + H(+) [RHEA:17397]
Member: beta-ketoacyl-[acyl-carrier-protein] synthase I (EC 2.3.1.41). Genes: AT746_05125 (A0A0U2Z5H4)
  a fatty acyl-[ACP] + malonyl-[ACP] + H(+) = a 3-oxoacyl-[ACP] + holo-[ACP] + CO2 [RHEA:22836]
  (3Z)-decenoyl-[ACP] + malonyl-[ACP] + H(+) = 3-oxo-(5Z)-dodecenoyl-[ACP] + holo-[ACP] + CO2 [RHEA:54940]
Member: beta-ketoacyl-[acyl-carrier-protein] synthase I (EC 2.3.1.41); beta-ketoacyl-[acyl-carrier-protein] synthase II (EC 2.3.1.179). Genes: AT746_08970 (A0A0U2ZHF0)
  a fatty acyl-[ACP] + malonyl-[ACP] + H(+) = a 3-oxoacyl-[ACP] + holo-[ACP] + CO2 [RHEA:22836]
  (9Z)-hexadecenoyl-[ACP] + malonyl-[ACP] + H(+) = 3-oxo-(11Z)-octadecenoyl-[ACP] + holo-[ACP] + CO2 [RHEA:55040]
Other members. Genes: acpP (AT746_08965, A0A0U2JIV1), AT746_17200 (A0A0U2ZBF9)
